Tricarboxylic acid cycle in Aspergillus fijiensis CBS 313.89

Class: Carbohydrate metabolism. Proteins placed by automatic annotation (unreviewed entries).

Sub-pathway: succinate from succinyl-CoA (ligase route)
Step 1 of 1: succinate--CoA ligase (ADP-forming) (EC 6.2.1.5). Genes: BO72DRAFT_453554 (A0A8G1RD78), BO72DRAFT_449748 (A0A8G1RPH0)
  succinate + ATP + CoA = succinyl-CoA + ADP + phosphate [RHEA:17661]

Sub-pathway: fumarate from succinate (eukaryal route)
Step 1 of 1: succinate dehydrogenase (EC 1.3.5.1). Genes: BO72DRAFT_160496 (A0A8G1RKQ5), BO72DRAFT_467445 (A0A8G1RTP2)
  a quinone + succinate = fumarate + a quinol [RHEA:40523]
